Gut microbiome atlas model msp_1359: Lysine biosynthesis
Organism: unclassified Clostridiales 2 (metagenomic species pangenome msp_1359)
10 reactions.
The model file names no subsystems; reactions are grouped by the subsystem or pathway that their identifiers have in BiGG, VMH, KEGG or MetaCyc, so a group may be only a fragment of its pathway.

- H2O + N-acetyl-LL-2,6-diaminopimelate -> Acetate + LL-2,6-Diaminopimelate in the cytosol. N6-Acetyl-LL-2,6-diaminoheptanedioate amidohydrolase (EC 3.5.1.47), no gene assigned.
- H2O + N-Succinyl-L-2,6-diaminopimelate <-> Succinate + LL-2,6-Diaminopimelate in the cytosol. N-Succinyl-LL-2,6-diaminoheptanedioate amidohydrolase (EC 3.5.1.18), no gene assigned.
- LL-2,6-Diaminopimelate <-> meso-2,6-Diaminopimelate in the cytosol. LL-2,6-Diaminoheptanedioate 2-epimerase (EC 5.1.1.7), no gene assigned.
- ATP + meso-2,6-Diaminopimelate + UDP-N-acetylmuramoyl-L-alanyl-D-glutamate -> ADP + Phosphate + H+ + UDP-N-acetylmuramoyl-L-alanyl-D-gamma-glutamyl-meso-2-6-diaminopimelate in the cytosol. UDP-N-acetylmuramoyl-L-alanyl-D-glutamate:meso-2,6- (EC 6.3.2.13), no gene assigned.
- ATP + Ala-Ala + UDP-N-acetylmuramoyl-L-alanyl-D-gamma-glutamyl-meso-2-6-diaminopimelate -> ADP + Phosphate + H+ + UDP-N-acetylmuramoyl-L-alanyl-D-glutamyl-6-carboxy-L-lysyl-D-alanyl- D-alanine in the cytosol. UDP-N-acetylmuramoyl-L-alanyl-D-glutamyl-meso-2,6- (EC 6.3.2.10, 6.3.2.15), no gene assigned.
- 2-Oxoglutarate + LL-2,6-Diaminopimelate -> H2O + L-Glutamate + H+ + tetrahydrodipicolinate in the cytosol. LL-2,6-diaminoheptanedioate:2-oxoglutarate aminotransferase (EC 2.6.1.83), no gene assigned.
- 2-Oxoglutarate + N-acetyl-LL-2,6-diaminopimelate <-> L-Glutamate + L-2-Acetamido-6-oxopimelate in the cytosol. Acetyl-L,L-diaminopimelate aminotransferase (EC 2.6.1.-), no gene assigned.
- H2O + Acetyl-CoA + tetrahydrodipicolinate <-> CoA + L-2-Acetamido-6-oxopimelate in the cytosol. Acetyl-CoA:L-2,3,4,5-tetrahydrodipicolinate N2-acetyltransferase (EC 2.3.1.89), no gene assigned.
- NAD + tetrahydrodipicolinate <-> NADH + H+ + Dihydrodipicolinate in the cytosol. 2,3,4,5-Tetrahydrodipicolinate:NAD+ oxidoreductase (EC 1.3.1.26), no gene assigned.
- NADP + tetrahydrodipicolinate <-> NADPH + H+ + Dihydrodipicolinate in the cytosol. 2,3,4,5-Tetrahydrodipicolinate:NADP+ oxidoreductase (EC 1.3.1.26), no gene assigned.